Phospholipid metabolism in Hymenobacter glacialis

Class: Lipid metabolism. Proteins placed by automatic annotation (unreviewed entries).

Member: acyl phosphate:glycerol-3-phosphate acyltransferase (EC 2.3.1.275). Genes: plsY (BEN48_17575, A0A1G1SV74)
  an acyl phosphate + sn-glycerol 3-phosphate = a 1-acyl-sn-glycero-3-phosphate + phosphate [RHEA:34075]
Member: phosphate acyltransferase (EC 2.3.1.274). Genes: plsX (BEN48_00115, A0A1G1T7F2)
  a fatty acyl-[ACP] + phosphate = an acyl phosphate + holo-[ACP] [RHEA:42292]
